Selenocompound metabolism - Ewingella americana
KEGG pathway eame00450
Organism: Ewingella americana (Prokaryotes > Bacteria > Enterobacteria > Ewingella)
Genes are placed on KEGG's reference pathway by orthology. The organism may not use every step.
Class: Metabolism > Metabolism of other amino acids

Reactions
* L-Selenocysteine => L-Alanine + Hydrogen selenide. L-Selenocysteine + Reduced acceptor <=> Hydrogen selenide + L-Alanine + Acceptor (R03599, EC 4.4.1.16). Catalysed by cysteine desulfurase / selenocysteine lyase: sufS (GXP68_08455).
* L-Seryl-tRNA(Sec) + Selenophosphoric acid => L-Selenocysteinyl-tRNA(Sec). L-Seryl-tRNA(Sec) + Selenophosphoric acid <=> L-Selenocysteinyl-tRNA(Sec) + Orthophosphate (R08219, EC 2.9.1.1). Catalysed by L-seryl-tRNA(Ser) seleniumtransferase: GXP68_18635.
* Selenate => Adenylyl selenate. ATP + Selenate <=> Diphosphate + Adenylyl selenate (R04929, EC 2.7.7.4). Catalysed by sulfate adenylyltransferase subunit 1: cysN (GXP68_16990); sulfate adenylyltransferase subunit 2: cysD (GXP68_16995).
* L-Selenocysteine => L-Selenocystathionine. O-Phosphorylhomoserine + L-Selenocysteine <=> L-Selenocystathionine + Orthophosphate (R04944, EC 2.5.1.48). Catalysed by cystathionine gamma-synthase: metB (GXP68_20605).
* L-Selenocystathionine => Selenohomocysteine. L-Selenocystathionine + H2O <=> Selenohomocysteine + Ammonia + Pyruvate (R04941, EC 4.4.1.13). Catalysed by cysteine-S-conjugate beta-lyase: metC (GXP68_02310), metC (GXP68_09980); cysteine-S-conjugate beta-lyase: GXP68_10810, GXP68_09560.
* Selenohomocysteine => L-Selenomethionine. Selenohomocysteine + 5-Methyltetrahydropteroyltri-L-glutamate <=> L-Selenomethionine + Tetrahydropteroyltri-L-glutamate (R09365, EC 2.1.1.13, 2.1.1.14). Catalysed by 5-methyltetrahydrofolate--homocysteine methyltransferase: metH (GXP68_01700); 5-methyltetrahydropteroyltriglutamate--homocysteine methyltransferase: metE (GXP68_20000), GXP68_22435.
* L-Selenomethionine => Methaneselenol. L-Selenomethionine + H2O <=> Methaneselenol + Ammonia + 2-Oxobutanoate (R04770, EC 4.4.1.11). Catalysed by methionine-gamma-lyase: GXP68_00905.
* L-Selenomethionine => Selenomethionyl-tRNA(Met). ATP + L-Selenomethionine + tRNA(Met) <=> AMP + Diphosphate + Selenomethionyl-tRNA(Met) (R04773, EC 6.1.1.10). Catalysed by methionyl-tRNA synthetase: metG (GXP68_11820).
* L-Selenocysteine => L-Selenocystathionine. O-Succinyl-L-homoserine + L-Selenocysteine <=> L-Selenocystathionine + Succinate (R04946, EC 2.5.1.48). Catalysed by cystathionine gamma-synthase: metB.
* Selenate => Selenite. Selenite + H2O + Ferricytochrome c <=> Selenate + Ferrocytochrome c (R07229, EC 1.97.1.9). Catalysed by Tat-targeted selenate reductase subunit YnfE: GXP68_13770.
* Selenite => Hydrogen selenide. Hydrogen selenide + 3 NADP+ + 3 H2O <=> Selenite + 3 NADPH + 5 H+ (R03596, EC 1.8.1.9). Catalysed by thioredoxin reductase (NADPH): trxB (GXP68_13800).
* Methylselenic acid => Methaneselenol. 2 NADPH + 2 H+ + Methylselenic acid <=> 2 NADP+ + 2 H2O + Methaneselenol (R09372, EC 1.8.1.9). Catalysed by thioredoxin reductase (NADPH): trxB.

Compounds on the reference map, across all species
Protein; L-Alanine; Hydrogen selenide; Dimethyl selenide; Selenophosphoric acid; L-Selenomethionine; Selenomethionyl-tRNA(Met); Selenite; Adenylyl selenate; L-Selenocysteine; Se-Methyl-L-selenocysteine; Se-Methylselenomethionine; gamma-Glutamyl-Se-methylselenocysteine; Selenate; Selenohomocysteine; L-Selenocystathionine; Methaneselenol; L-Seryl-tRNA(Sec); L-Selenocysteinyl-tRNA(Sec); O-Phosphoseryl-tRNA(Sec); Selenodiglutathione; Glutathioselenol; Trimethylselenonium; 1-Methylseleno-N-acetyl-D-galactosamine; Methylselenic acid; Methylselenopyruvate; Methylselenocysteine Se-oxide
